Organism: Homo sapiens

Components:
1. CIMIP4 (Ciliary microtubule inner protein 4, UniProt O43247)
2. UGT1A9 (UDP-glucuronosyltransferase 1A9, UniProt O60656)
3. RTL9 (Retrotransposon Gag-like protein 9, UniProt Q8NET4)
4. HAPLN3 (Hyaluronan and proteoglycan link protein 3, UniProt Q96S86)
5. UGT1A7 (UDP-glucuronosyltransferase 1A7, UniProt Q9HAW7)
6. UGT1A10 (UDP-glucuronosyltransferase 1A10, UniProt Q9HAW8)
7. UGT1A8 (UDP-glucuronosyltransferase 1A8, UniProt Q9HAW9)
8. ZFP69B (Zinc finger protein 69 homolog B, UniProt Q9UJL9)

hu.MAP: huMAP3_15114.1
Evidence: machine learning method evidence used in automatic assertion (ECO:0008004)

Complex: Predicted complex CIMIP4-HAPLN3-RTL9-UGT1A10 and others
Complex Portal accession: CPX-15004